A KEGG organism pathway
Organism: Paenibacillus elgii (Prokaryotes > Bacteria > Bacilli > Paenibacillus)
Derived from the reference map by orthology, which does not show that the pathway is active here.
Only part of this genome's gene assignments is listed here.

[Reaction sequence 1]
1) L-Serine <=> O-Acetyl-L-serine. L-Serine + Acetyl-CoA <=> O-Acetyl-L-serine + CoA (R00586, EC 2.3.1.30). Catalysed by serine O-acetyltransferase: cysE (ACJ7K1_34160).
2) O-Acetyl-L-serine + Hydrogen sulfide => L-Cysteine. O-Acetyl-L-serine + Hydrogen sulfide <=> L-Cysteine + Acetate (R00897, EC 2.5.1.47). Catalysed by cysteine synthase: cysK (ACJ7K1_06040), cysK (ACJ7K1_21275), cysK (ACJ7K1_34035).

[Reaction sequence 2 (genes listed for only part of it)]
1) L-Aspartate => 4-Phospho-L-aspartate. ATP + L-Aspartate <=> ADP + 4-Phospho-L-aspartate (R00480, EC 2.7.2.4). Catalysed by aspartate kinase: ACJ7K1_11840.
2) 4-Phospho-L-aspartate => L-Aspartate 4-semialdehyde. L-Aspartate 4-semialdehyde + Orthophosphate + NADP+ <=> 4-Phospho-L-aspartate + NADPH + H+ (R02291, EC 1.2.1.11). Catalysed by aspartate-semialdehyde dehydrogenase: ACJ7K1_18580.
3) L-Aspartate 4-semialdehyde <=> L-Homoserine. Reaction R01773 or R01775.
4) L-Homoserine <=> O-Succinyl-L-homoserine. Succinyl-CoA + L-Homoserine <=> CoA + O-Succinyl-L-homoserine (R01777, EC 2.3.1.46). Catalysed by homoserine O-succinyltransferase/O-acetyltransferase: metA (ACJ7K1_06360).
5) O-Succinyl-L-homoserine => L-Cystathionine. Reaction R03260.
6) From the product of step 3: L-Homoserine => O-Phospho-L-homoserine. ATP + L-Homoserine <=> ADP + O-Phospho-L-homoserine (R01771, EC 2.7.1.39). Catalysed by homoserine kinase: thrB (ACJ7K1_22580).
7) O-Phospho-L-homoserine => L-Cystathionine. Reaction R13363.
8) L-Cystathionine => L-Homocysteine. Reaction R01286.
9) L-Homocysteine => L-Methionine. 5-Methyltetrahydrofolate + L-Homocysteine <=> Tetrahydrofolate + L-Methionine (R00946, EC 2.1.1.13). Catalysed by 5-methyltetrahydrofolate--homocysteine methyltransferase: metH (ACJ7K1_14050). Alternatively: 5-Methyltetrahydropteroyltri-L-glutamate + L-Homocysteine <=> Tetrahydropteroyltri-L-glutamate + L-Methionine (R04405, EC 2.1.1.14). Catalysed by 5-methyltetrahydropteroyltriglutamate--homocysteine methyltransferase: metE (ACJ7K1_21715).

[Further reactions]
  L-Methionine => S-Adenosyl-L-methionine. Orthophosphate + Diphosphate + S-Adenosyl-L-methionine <=> ATP + L-Methionine + H2O (R00177, EC 2.5.1.6). Catalysed by S-adenosylmethionine synthetase: metK (ACJ7K1_33360).
  S-Adenosyl-L-methionine => S-Adenosylmethioninamine. S-Adenosyl-L-methionine + H+ <=> S-Adenosylmethioninamine + CO2 (R00178, EC 4.1.1.50). Catalysed by S-adenosylmethionine decarboxylase: speD (ACJ7K1_22795).
  S-Adenosylmethioninamine => 5'-Methylthioadenosine. S-Adenosylmethioninamine + Putrescine <=> 5'-Methylthioadenosine + Spermidine (R01920, EC 2.5.1.16). Catalysed by spermidine synthase: speE (ACJ7K1_30525).
  5-Methylthio-D-ribose => S-Methyl-5-thio-D-ribose 1-phosphate. ATP + 5-Methylthio-D-ribose <=> ADP + S-Methyl-5-thio-D-ribose 1-phosphate (R04143, EC 2.7.1.100). Catalysed by 5-methylthioribose kinase: mtnK (ACJ7K1_08210).
  S-Methyl-5-thio-D-ribose 1-phosphate <=> S-Methyl-5-thio-D-ribulose 1-phosphate (R04420, EC 5.3.1.23). Catalysed by methylthioribose-1-phosphate isomerase: mtnA (ACJ7K1_08205).
  S-Methyl-5-thio-D-ribulose 1-phosphate => 2,3-Diketo-5-methylthiopentyl-1-phosphate. S-Methyl-5-thio-D-ribulose 1-phosphate <=> 2,3-Diketo-5-methylthiopentyl-1-phosphate + H2O (R07392, EC 4.2.1.109). Catalysed by methylthioribulose-1-phosphate dehydratase: mtnB (ACJ7K1_20185).
  L-Homocysteine => L-Methionine. S-Methyl-L-methionine + L-Homocysteine <=> 2 L-Methionine (R11063, EC 2.1.1.10). Catalysed by homocysteine S-methyltransferase: mmuM (ACJ7K1_25910).
  L-Homoserine => O-Acetyl-L-homoserine. Acetyl-CoA + L-Homoserine <=> CoA + O-Acetyl-L-homoserine (R01776, EC 2.3.1.31). Catalysed by homoserine O-succinyltransferase/O-acetyltransferase: metA.
  O-Phospho-L-serine <=> 3-Phosphonooxypyruvate. O-Phospho-L-serine + 2-Oxoglutarate <=> 3-Phosphonooxypyruvate + L-Glutamate (R04173, EC 2.6.1.52). Catalysed by phosphoserine aminotransferase: serC (ACJ7K1_06705).
  3-Phosphonooxypyruvate <=> 3-Phospho-D-glycerate. 3-Phospho-D-glycerate + NAD+ <=> 3-Phosphonooxypyruvate + NADH + H+ (R01513, EC 1.1.1.95). Catalysed by D-3-phosphoglycerate dehydrogenase / 2-oxoglutarate reductase: serA (ACJ7K1_10075), serA (ACJ7K1_12340).
  O-Phospho-L-serine => L-Cysteine. O-Phospho-L-serine + Hydrogen sulfide <=> L-Cysteine + Orthophosphate (R07274, EC 2.5.1.47). Catalysed by cysteine synthase: cysK.
  (2R)-3-Sulfolactate <=> 3-Sulfopyruvate. (2R)-3-Sulfolactate + NAD+ <=> 3-Sulfopyruvate + NADH + H+ (R07136, EC 1.1.1.37). Catalysed by malate dehydrogenase: mdh (ACJ7K1_08520).

This pathway is Cysteine and methionine metabolism - Paenibacillus elgii.
KEGG pathway pelg00270
Class: Metabolism > Amino acid metabolism

[Modules complete in this genome]
  Cysteine biosynthesis, serine => cysteine (M00021)
  Methionine salvage pathway (M00034)
